A KEGG organism pathway
Organism: Borreliella garinii CIP 103362 (Prokaryotes > Bacteria > Spirochaetota > Borreliella)
Derived from the reference map by orthology, which does not show that the pathway is active here.

## Genes
BLA33_01375: DNA polymerase III subunit alpha [K02337; EC 2.7.7.7]
BLA33_00405: hypothetical protein [K02343; EC 2.7.7.7]
BLA33_01955: DNA polymerase III subunit gamma/tau [K02343; EC 2.7.7.7]
BLA33_02010: DNA polymerase III subunit delta [K02340; EC 2.7.7.7]
BLA33_02095: DNA polymerase III subunit beta [K02338; EC 2.7.7.7]
BLA33_03730: replicative DNA helicase [K02314; EC 5.6.2.3]
BLA33_00680: DNA primase [K02316; EC 2.7.7.101]
BLA33_03715: single-stranded DNA-binding protein [K03111]
BLA33_04050: ribonuclease HII [K03470; EC 3.1.26.4]
BLA33_01535: DNA polymerase I [K02335; EC 2.7.7.7]
ligA (BLA33_01515): DNA ligase (NAD(+)) LigA [K01972; EC 6.5.1.2]

The pathway described above: DNA replication - Borreliella garinii CIP 103362
KEGG pathway bgc03030
Class: Genetic Information Processing > Replication and repair

A complex network of interacting proteins and enzymes is required for DNA replication. Generally, DNA replication follows a multistep enzymatic pathway. At the DNA replication fork, a DNA helicase (DnaB or MCM complex) precedes the DNA synthetic machinery and unwinds the duplex parental DNA in cooperation with the SSB or RPA. On the leading strand, replication occurs continuously in a 5 to 3 direction, whereas on the lagging strand, DNA replication occurs discontinuously by synthesis and joining of short Okazaki fragments. In prokaryotes, the leading strand replication apparatus consists of a DNA polymerase (pol III core), a sliding clamp (beta), and a clamp loader (gamma delta complex). The DNA primase (DnaG) is needed to form RNA primers. Normally, during replication of the lagging-strand DNA template, an RNA primer is removed either by an RNase H or by the 5 to 3 exonuclease activity of DNA pol I, and the DNA ligase joins the Okazaki fragments. In eukaryotes, three DNA polymerases (alpha, delta, and epsilon) have been identified. DNA primase forms a permanent complex with DNA polymerase alpha. PCNA and RFC function as a clamp and a clamp loader. FEN 1 and RNase H1 remove the RNA from the Okazaki fragments and DNA ligase I joins the DNA.
